MapMan bin: Phytohormone action > auxin > transport
Species: Digitaria exilis
Database: MapMan bin assignment (PLAZA 5.0)
Identifier: 11.2.4
Parent bin: Phytohormone action > auxin
Child terms with annotated genes: Phytohormone action > auxin > transport > polar auxin transport (42); Phytohormone action > auxin > transport > auxin efflux transporter (PILS) (14); Phytohormone action > auxin > transport > auxin efflux transporter (ABCB19) (4)

Phytohormone action > auxin > transport > polar auxin transport (42):
Dexi3A01G0002040, Dexi5A01G0029870, Dexi5A01G0036890, Dexi3B01G0037300, Dexi2B01G0021000, Dexi6B01G0018220, DexiUA01G0020180, Dexi5B01G0030230, Dexi2A01G0022480, Dexi1B01G0026010, Dexi5B01G0030210, Dexi4A01G0009350, Dexi9B01G0013080, Dexi3A01G0030080, Dexi4B01G0009720, Dexi2A01G0022490, Dexi2B01G0021080, Dexi2B01G0021010, Dexi2A01G0022560, Dexi3B01G0002050, Dexi4B01G0019210, Dexi6A01G0019200, Dexi3A01G0000030, Dexi1A01G0029470, Dexi5A01G0021570,
Dexi5A01G0025170, Dexi6B01G0018110, Dexi3A01G0035400, Dexi5A01G0029890, Dexi5B01G0036770, Dexi4A01G0006050, Dexi4B01G0004810, Dexi6B01G0018060, Dexi5A01G0029880, Dexi8B01G0001920, Dexi8A01G0002100, Dexi5B01G0021630, Dexi5B01G0025410, Dexi4B01G0004800, DexiUA01G0017390, Dexi9A01G0015420, Dexi4A01G0019690

Phytohormone action > auxin > transport > auxin efflux transporter (PILS) (14):
Dexi2B01G0009180 Dexi9B01G0047660 Dexi2A01G0021620 Dexi1A01G0020060 Dexi9A01G0048260 Dexi2A01G0021630 Dexi2A01G0009880 Dexi2B01G0009190 Dexi2B01G0020200 Dexi5A01G0030630 Dexi2B01G0024150 Dexi5B01G0030950 Dexi2B01G0020190 Dexi2A01G0025530

Phytohormone action > auxin > transport > auxin efflux transporter (ABCB19) (4):
- Dexi7A01G0008750
- Dexi7A01G0020490
- Dexi7A01G0020590
- Dexi7B01G0021280
